EMBL GEMs Desulfurispirillum indicum S5: Exchange and demand reactions
Organism: Desulfurispirillum indicum S5
107 reactions.

Boundary reactions, extracellular space, both ways: D-Glucose; H2O; H+; 2-Phosphoglycolate; L-Leucine; 3-Methylbutanoic acid; L-alanine-D-glutamate-meso-2,6-diaminoheptanedioate; 4-Hydroxybenzaldehyde; 4-Hydroxy-benzyl alcohol; Chloride; L-alanine-D-glutamate-meso-2,6-diaminoheptanedioate-D-alanine; Acetaldehyde; Acetate; Choline; Phosphate; Ammonium; Adenine; D-Alanyl-D-alanine; L-Asparagine; L-Cysteine; L-Arginine; N-Acetyl-D-glucosamine(anhydrous)N-Acetylmuramic acid; Fe3+; L-Lysine; Arsenite; Arsenate; Potassium; Methanol; Butyrate (n-C4:0); Benzaldehyde; Benzoate; Calcium; Citrate; Magnesium; Mn2+; Co2+; Zinc; Succinate; Formate; CO2; P-Cresol; Cu2+; O2; L-Glutamate; Dodecanoate (n-C12:0); D-Lactate; D-Galacturonate; Hexadecanoate (n-C16:0); Hexadecenoate (n-C16:1); Octadecanoate (n-C18:0); Tetradecanoate (n-C14:0); Ethanol; H2; Formaldehyde; Fe2+; Enterochelin; Fe-enterobactin; D-Fructose; Sn-Glycero-3-phosphoethanolamine; D-Gluconate; D-Glucuronate; Beta-1,3/1,4-glucan (Barley, n=6, Glc beta1->3,4 Glc); Glycine betaine; Glycerol; 4-Amino-4-deoxy-L-arabinose modified core oligosaccharide lipid A (G. metallireducens, variant 2); Guanine; Hydrogen sulfide; Protoheme; 4-Hydroxyphenylacetate; Hypoxanthine; Isobutyrate; L-Isoleucine; KDO(2)-lipid IV(A); KDO(2)-lipid (A); D-Mannose; Molybdate; Undecaprenyl diphosphate; Nitrous oxide; Nitrogen; Nitrite; Nitrate; Undecaprenyl diphosphate galactose-rhamnose-mannose-abequose-acetyl; Phenylacetic acid; (R)-Pantothenate; Propionate (n-C3:0); Pyruvate; Sulfate; L-Valine; Spermidine; Salmochelin-S4-Fe-III; Salmochelin-S4; Sulfite; Sulfur; Trimethylamine; Trimethylamine N-oxide; Toluene; Thiosulfate; Tetradecenoate (n-C14:1); Undecaprenyl phosphate; Uracil; Xanthine; Xanthosine.

Boundary reactions, cytosol, leaves the system: 2-Octaprenyl-6-hydroxyphenol; 4-Hydroxy-benzyl alcohol; 5'-deoxyribose; Bis-molybdopterin guanine dinucleotide; Siroheme.